Organism: Paenibacillus beijingensis. Proteins placed by automatic annotation (unreviewed entries).

Sub-pathway: L-homoserine from L-aspartate
Step 1 of 3: aspartate kinase (EC 2.7.2.4). Genes: VN24_21145 (A0A0D5NNA4), VN24_25325 (A0A0D5NPT7)
  L-aspartate + ATP = 4-phospho-L-aspartate + ADP [RHEA:23776]
Step 2 of 3: aspartate-semialdehyde dehydrogenase (EC 1.2.1.11). Genes: asd (VN24_21140, A0A0D5NMU8)
  L-aspartate 4-semialdehyde + phosphate + NADP(+) = 4-phospho-L-aspartate + NADPH + H(+) [RHEA:24284]
Step 3 of 3: homoserine dehydrogenase (EC 1.1.1.3). Genes: VN24_07055 (A0A0D5NG61), VN24_17805 (A0A0D5NLN9)
  L-homoserine + NADP(+) = L-aspartate 4-semialdehyde + NADPH + H(+) [RHEA:15761]

Sub-pathway: L-methionine from L-homocysteine (MetE route)
Step 1 of 1: 5-methyltetrahydropteroyltriglutamate--homocysteine S-methyltransferase (EC 2.1.1.14). Genes: metE (VN24_22815, A0A0D5NPL9)
  5-methyltetrahydropteroyltri-L-glutamate + L-homocysteine = tetrahydropteroyltri-L-glutamate + L-methionine [RHEA:21196]

Sub-pathway: L-methionine from L-homocysteine (MetH route)
Step 1 of 1: methionine synthase (EC 2.1.1.13). Genes: VN24_24115 (A0A0D5NQ53)
  (6S)-5-methyl-5,6,7,8-tetrahydrofolate + L-homocysteine = (6S)-5,6,7,8-tetrahydrofolate + L-methionine [RHEA:11172]

Sub-pathway: O-acetyl-L-homoserine from L-homoserine
Step 1 of 1: homoserine O-acetyltransferase (EC 2.3.1.31). Genes: metAA (VN24_16240, A0A0D5NKE5)
  L-homoserine + acetyl-CoA = O-acetyl-L-homoserine + CoA [RHEA:13701]

Pathway: L-methionine biosynthesis via de novo pathway (amino-acid biosynthesis) in Paenibacillus beijingensis.
